Starch and sucrose metabolism in Sulfolobus solfataricus P2
Subsystem of AGORA2 Sulfolobus solfataricus P2, a genome-scale metabolic model of Sulfolobus solfataricus P2, version 2.01. It holds 10 reactions and 7 genes.

1. Alpha-Amylase, Extracellular (Strch1 -> Strch2)
   8 Water + starch, structure 1 (1,6-{7[1,4-Glc], 4[1,4-Glc]}) => 8 D-glucose + starch, structure 2 (1,6-{2[1,4-Glc], [1,4-Glc]})  (extracellular space)
   MetaNetX MNXR95832

2. Oligo-1, 6-Glucosidase (Strch2 ->Strch3), Extracellular
   Water + starch, structure 2 (1,6-{2[1,4-Glc], [1,4-Glc]}) => D-glucose + Maltose  (extracellular space)
   MetaNetX MNXR102084

3. 1,4-beta-D-Glucan glucohydrolase, EC 3.2.1.21
   cellobiose + Water => 2 D-glucose  (cytosol)
   Genes: g.637.peg.1632
   MetaNetX MNXR6106

4. beta-glucosidase (methyl-alpha-D-glucoside), EC 3.2.1.21
   Water + alpha-Methyl-D-glucoside <=> D-glucose + methanol  (cytosol)
   Genes: g.637.peg.1632
   MetaNetX MNXR94312

5. beta-glucosidase, EC 3.2.1.21
   Water + beta-Methylglucoside <=> D-glucose + methanol  (cytosol)
   Genes: g.637.peg.1632
   MetaNetX MNXR94313

6. glycogen synthase (ADPGlc), EC 2.4.1.21
   ADP alpha-D-glucoside(2-) => ADP + Glycogen + proton  (cytosol)
   Genes: g.637.peg.2111
   MetaNetX MNXR80378

7. glycogen phosphorylase
   Glycogen + hydrogenphosphate => D-Glucose 1-phosphate  (cytosol)
   Genes: g.637.peg.1271
   MetaNetX MNXR93939

8. D Glucose 1 phosphate D glucose 1 phosphate 6 phosphotransferase irreversible
   2 D-Glucose 1-phosphate + proton => Alpha-D-Glucose 1,6-bisphosphate + D-glucose  (cytosol)
   Genes: g.637.peg.2120

9. maltose trehalose isomerase, EC 5.4.99.16
   Trehalose <=> Maltose  (cytosol)
   Genes: g.637.peg.1300
   MetaNetX MNXR3648

10. Alpha-Glucosidase, EC 3.2.1.20
   Water + Maltose => 2 D-glucose  (cytosol)
   Genes: g.637.peg.2011 or g.637.peg.1630
   KEGG R00028; MetaNetX MNXR101350

Genes: g.637.peg.1632, g.637.peg.2120, g.637.peg.1271, g.637.peg.2111, g.637.peg.2011, g.637.peg.1630, g.637.peg.1300